Organism: Thauera chlorobenzoica. Proteins placed by automatic annotation (unreviewed entries).

Sub-pathway: L-tryptophan from chorismate
Step 1 of 5: anthranilate synthase (EC 4.1.3.27). Genes: trpE (Tchl_0655, A0A1H5UNV8)
  chorismate + L-glutamine = anthranilate + pyruvate + L-glutamate + H(+) [RHEA:21732]
Step 2 of 5: anthranilate phosphoribosyltransferase (EC 2.4.2.18). Genes: trpD (Tchl_0657, A0A1H5UNS1)
  N-(5-phospho-beta-D-ribosyl)anthranilate + diphosphate = 5-phospho-alpha-D-ribose 1-diphosphate + anthranilate [RHEA:11768]
Step 3 of 5: phosphoribosylanthranilate isomerase (EC 5.3.1.24). Genes: trpF (Tchl_3357, A0A1H5TJT4)
  N-(5-phospho-beta-D-ribosyl)anthranilate = 1-(2-carboxyphenylamino)-1-deoxy-D-ribulose 5-phosphate [RHEA:21540]
Step 4 of 5: indole-3-glycerol-phosphate synthase (EC 4.1.1.48). Genes: trpC (Tchl_0658, A0A1H5UQZ9)
  1-(2-carboxyphenylamino)-1-deoxy-D-ribulose 5-phosphate + H(+) = (1S,2R)-1-C-(indol-3-yl)glycerol 3-phosphate + CO2 + H2O [RHEA:23476]
Step 5 of 5: tryptophan synthase (EC 4.2.1.20). Genes: trpB (Tchl_3356, A0A1H5THN1), trpA (Tchl_3355, A0A1H5TI01), trpB (Tchl_0541, A0A1H5XIB7)
  (1S,2R)-1-C-(indol-3-yl)glycerol 3-phosphate + L-serine = D-glyceraldehyde 3-phosphate + L-tryptophan + H2O [RHEA:10532]

Pathway: L-tryptophan biosynthesis (amino-acid biosynthesis) in Thauera chlorobenzoica.
